One subsystem of EMBL GEMs Oceanicaulis alexandrii DSM 11625, a genome-scale metabolic model of Oceanicaulis alexandrii DSM 11625: 20 reactions and 20 genes.
The model file names no subsystems; reactions are grouped by the subsystem or pathway that their identifiers have in BiGG, VMH, KEGG or MetaCyc, so a group may be only a fragment of its pathway.

- L-Aspartate + GTP + IMP => N6-(1,2-Dicarboxyethyl)-AMP + GDP + 2 H+ + Phosphate in the cytosol. Adenylosuccinate synthase (EC 6.3.4.4), encoded by WP_022700379.1.
- N6-(1,2-Dicarboxyethyl)-AMP <=> AMP + Fumarate in the cytosol. Adenylsuccinate lyase (EC 4.3.2.2), encoded by WP_022699933.1.
- (S)-2-[5-Amino-1-(5-phospho-D-ribosyl)imidazole-4-carboxamido]succinate <=> 5-Amino-1-(5-Phospho-D-ribosyl)imidazole-4-carboxamide + Fumarate in the cytosol. Adenylosuccinate lyase (EC 4.3.2.2), encoded by WP_022699933.1.
- 10-Formyltetrahydrofolate + 5-Amino-1-(5-Phospho-D-ribosyl)imidazole-4-carboxamide <=> 5-Formamido-1-(5-phospho-D-ribosyl)imidazole-4-carboxamide + 5,6,7,8-Tetrahydrofolate in the cytosol. Phosphoribosylaminoimidazolecarboxamide formyltransferase (EC 2.1.2.3), encoded by WP_022701081.1.
- H2O + IMP <=> 5-Formamido-1-(5-phospho-D-ribosyl)imidazole-4-carboxamide in the cytosol. IMP cyclohydrolase (EC 3.5.4.10), encoded by WP_022701081.1.
- 10-Formyltetrahydrofolate + N1-(5-Phospho-D-ribosyl)glycinamide <=> N2-Formyl-N1-(5-phospho-D-ribosyl)glycinamide + H+ + 5,6,7,8-Tetrahydrofolate in the cytosol. Phosphoribosylglycinamide formyltransferase (EC 2.1.2.2), encoded by WP_022702024.1.
- ATP + N2-Formyl-N1-(5-phospho-D-ribosyl)glycinamide + L-Glutamine + H2O => ADP + 2-(Formamido)-N1-(5-phospho-D-ribosyl)acetamidine + L-Glutamate + H+ + Phosphate in the cytosol. Phosphoribosylformylglycinamidine synthase (EC 6.3.5.3), encoded by WP_022699939.1.
- ATP + 2-(Formamido)-N1-(5-phospho-D-ribosyl)acetamidine => ADP + 5-amino-1-(5-phospho-D-ribosyl)imidazole + 2 H+ + Phosphate in the cytosol. Phosphoribosylaminoimidazole synthase (EC 6.3.3.1), encoded by WP_022702025.1.
- L-Aspartate + Carbamoyl phosphate => N-Carbamoyl-L-aspartate + H+ + Phosphate in the cytosol. Aspartate carbamoyltransferase (EC 2.1.3.2), encoded by WP_022702090.1.
- (S)-Dihydroorotate + H2O <=> N-Carbamoyl-L-aspartate + H+ in the cytosol. Dihydroorotase (EC 3.5.2.3), encoded by WP_022701189.1 or WP_022701850.1 or WP_028284824.1.
- ATP + L-Glutamine + H2O + UTP => ADP + CTP + L-Glutamate + 2 H+ + Phosphate in the cytosol. CTP synthase (glutamine) (EC 6.3.4.2), encoded by WP_022699539.1.
- (S)-Dihydroorotate + Menaquinone 8 => Menaquinol 8 + Orotate in the cytosol. Dihydroorotic acid (menaquinone-8), no gene assigned.
- Orotidine 5'-phosphate + Diphosphate <=> Orotate + 5-Phospho-alpha-D-ribose 1-diphosphate in the cytosol. Orotate phosphoribosyltransferase (EC 2.4.2.10), encoded by WP_022702175.1.
- L-Glutamine + H2O + 5-Phospho-alpha-D-ribose 1-diphosphate => L-Glutamate + Diphosphate + 5-Phospho-beta-D-ribosylamine in the cytosol. Glutamine phosphoribosyldiphosphate amidotransferase (EC 2.4.2.14), encoded by WP_022701986.1.
- ATP + Glycine + 5-Phospho-beta-D-ribosylamine <=> ADP + N1-(5-Phospho-D-ribosyl)glycinamide + H+ + Phosphate in the cytosol. Phosphoribosylglycinamide synthase (EC 6.3.4.13), encoded by WP_022699713.1 or WP_022702025.1.
- H2O + IMP + NAD+ => H+ + NADH + Xanthosine 5'-phosphate in the cytosol. IMP dehydrogenase (EC 1.1.1.205), encoded by WP_022700061.1 or WP_022701962.1.
- ATP + L-Glutamine + H2O + Xanthosine 5'-phosphate => AMP + L-Glutamate + GMP + 2 H+ + Diphosphate in the cytosol. GMP synthase (EC 6.3.5.2), encoded by WP_022701968.1.
- DATP + GMP <=> DADP + GDP in the cytosol. Guanylate kinase  GMPdATP (EC 2.7.4.8), encoded by WP_022702003.1.
- H+ + Orotidine 5'-phosphate => CO2 + UMP in the cytosol. Orotidine-5'-phosphate decarboxylase (EC 4.1.1.23), encoded by WP_022701203.1.
- 5-amino-1-(5-phospho-D-ribosyl)imidazole-4-carboxylate + L-Aspartate + ATP => (S)-2-[5-Amino-1-(5-phospho-D-ribosyl)imidazole-4-carboxamido]succinate + ADP + H+ + Phosphate in the cytosol. Phosphoribosylaminoimidazolesuccinocarboxamide synthase (EC 6.3.2.6), encoded by WP_022699937.1.

Genes: WP_022699933.1, WP_022700379.1, WP_022701081.1, WP_022702090.1, WP_022699539.1, WP_022701189.1, WP_022701850.1, WP_028284824.1, WP_022702024.1, WP_022702003.1, WP_022701986.1, WP_022701968.1, WP_022700061.1, WP_022701962.1, WP_022701203.1, WP_022702175.1, WP_022699713.1, WP_022702025.1, WP_022699937.1, WP_022699939.1

Subsystem: Purine and Pyrimidine Biosynthesis